Pathway: Phosphonate and phosphinate metabolism - Burkholderia pseudomallei 1710b
KEGG pathway bpm00440
Organism: Burkholderia pseudomallei 1710b (Prokaryotes > Bacteria > Betaproteobacteria > Burkholderia)
The steps and any description are KEGG's general ones. This genome's genes are matched to them by orthology.
Class: Metabolism > Metabolism of other amino acids

Natural products containing carbon-phosphorous bonds, so-called C-P compounds, are derivatives of phosphonate and phosphinate with substitution of alkyl group for hydrogen of phosphorus-hydrogen bonds. C-P compounds have been found in many organisms, but only protists and bacteria, mostly Actinobacteria, have biosynthetic capacity. A common reaction in the biosynthetic pathway is C-P bond forming reaction from phosphoenolpyruvate (PEP) to phosphonopyruvate (PnPy) catalyzed by PEP phosphomutase. 2-Aminoethylphosphonate (AEP) is the most abundant C-P compound in the natural world. AEP derivatives include phosphonoprotein, phosphonoglycan, and phosphonolipid. Other known C-P compounds are bioactive substances used in medicine (antibiotics) and agriculture (herbicide) such as fosfomycin, FR-33289, rhizocticin, and bialaphos.

Reactions
- Phosphoenolpyruvate <=> 3-Phosphonopyruvate (R00661, EC 5.4.2.9). Catalysed by phosphoenolpyruvate phosphomutase: pepM (BURPS1710b_A2065).
- 3-Phosphonopyruvate => Phosphonoacetaldehyde. 3-Phosphonopyruvate <=> Phosphonoacetaldehyde + CO2 (R04053, EC 4.1.1.82). Catalysed by phosphonopyruvate decarboxylase: ppd (BURPS1710b_A2064), fom2 (BURPS1710b_A2172).
- Phosphonoacetaldehyde => Phosphonoacetate. Phosphonoacetaldehyde + NAD+ + H2O <=> Phosphonoacetate + NADH + H+ (R04251, EC 1.2.1.-). Catalysed by phosphonoacetaldehyde dehydrogenase: BURPS1710b_A1905, BURPS1710b_A2170.
- Phosphonoacetate => Acetate. Phosphonoacetate + H2O <=> Acetate + Orthophosphate (R00318, EC 3.11.1.2). Catalysed by phosphonoacetate hydrolase: phnA (BURPS1710b_A1904).
- Methylphosphonate => alpha-D-Ribose 1-methylphosphonate 5-triphosphate. ATP + Methylphosphonate <=> alpha-D-Ribose 1-methylphosphonate 5-triphosphate + Adenine (R10185, EC 2.7.8.37). Catalysed by alpha-D-ribose 1-methylphosphonate 5-triphosphate synthase subunit PhnL: phnL (BURPS1710b_3352); alpha-D-ribose 1-methylphosphonate 5-triphosphate synthase subunit PhnI: BURPS1710b_3354; alpha-D-ribose 1-methylphosphonate 5-triphosphate synthase subunit PhnH: BURPS1710b_3355; alpha-D-ribose 1-methylphosphonate 5-triphosphate synthase subunit PhnG: phnG (BURPS1710b_3356).
- alpha-D-Ribose 1-methylphosphonate 5-triphosphate => alpha-D-Ribose 1-methylphosphonate 5-phosphate. alpha-D-Ribose 1-methylphosphonate 5-triphosphate + H2O <=> alpha-D-Ribose 1-methylphosphonate 5-phosphate + Diphosphate (R10186, EC 3.6.1.63). Catalysed by alpha-D-ribose 1-methylphosphonate 5-triphosphate diphosphatase: phnM (BURPS1710b_3351).
- 2-Aminoethylphosphonate => Phosphonoacetaldehyde. 2-Aminoethylphosphonate + Pyruvate <=> Phosphonoacetaldehyde + L-Alanine (R04152, EC 2.6.1.37). Catalysed by 2-aminoethylphosphonate-pyruvate transaminase: phnW (BURPS1710b_A1899), phnW (BURPS1710b_A2063).

Compounds on the reference map, across all species
Pyruvate; Acetate; Glycine; Formate; Phosphoenolpyruvate; Acetaldehyde; D-Ribose 5-phosphate; D-Ribose 1,5-bisphosphate; Methane; 3-Phosphonopyruvate; Phosphonoacetaldehyde; 2-Aminoethylphosphonate; L-Phosphinothricin; 2-Amino-3-phosphonopropanoate; CMP-2-aminoethylphosphonate; CMP-N-trimethyl-2-aminoethylphosphonate; Diacylglyceryl-2-aminoethylphosphonate; Diacylglyceryl-N-trimethyl-2-aminoethylphosphonate; Lipophosphonoglycan; (2-Amino-1-hydroxyethyl)phosphonate; N-Monomethyl-2-aminoethylphosphonate; N-Dimethyl-2-aminoethylphosphonate; Ceramide 2-aminoethylphosphonate; Phosphonoacetate; Ciliatocholate; 1-Carboxyvinyl carboxyphosphonate; 3-(Hydrohydroxyphosphoryl)pyruvate; 2-Hydroxyethylphosphonate; Hydroxymethylphosphonate; Phosphonoformate; Bialaphos; N-Trimethyl-2-aminoethylphosphonate; Rhizocticin B; 2-Oxo-4-phosphonobutanoate; FR 900098; Formylphosphonate; Rhizocticin A; Phosphonoformyl-CMP; 2-Phosphinomethylmalate; Deamino-alpha-keto-demethylphosphinothricin; N-Acetyldemethylphosphinothricin; N-Acetyldemethylphosphinothricin tripeptide; N-Acetylbialaphos; N-Acetylphosphinothricin; Rhizocticin C; Rhizocticin D; Demethylphosphinothricin; Methylphosphonate; alpha-D-Ribose 1-methylphosphonate 5-triphosphate; alpha-D-Ribose 1-methylphosphonate 5-phosphate; alpha-D-Ribose 1,2-cyclic phosphate 5-phosphate; D-Ribose 2,5-bisphosphate; 3-Phosphinomethylmalate; 2-Acetamidoethylphosphonate; N-Ethylacetamide; (R)-2-(Phosphonomethyl)malate

Related pathways
- Glycolysis / Gluconeogenesis; Pentose phosphate pathway; Glycine, serine and threonine metabolism
